Cofactor and Prosthetic Group Biosynthesis in Pelagibaca bermudensis HTCC2601
Subsystem of EMBL GEMs Pelagibaca bermudensis HTCC2601, a genome-scale metabolic model of Pelagibaca bermudensis HTCC2601. It holds 134 reactions and 118 genes.
The model file names no subsystems; reactions are grouped by the subsystem or pathway that their identifiers have in BiGG, VMH, KEGG or MetaCyc, so a group may be only a fragment of its pathway.

1. 4-amino-4-deoxychorismate synthase, EC 2.6.1.85
   Chorismate + L-Glutamine -> 4-amino-4-deoxychorismate + L-Glutamate  (cytosol)
   Genes: WP_007799109.1

2. 4-aminobenzoate synthase, EC 4.1.3.38
   4-amino-4-deoxychorismate -> 4-Aminobenzoate + H+ + Pyruvate  (cytosol)
   Genes: WP_007799109.1 or WP_007800095.1

3. Dihydropteroate synthase, EC 2.5.1.15
   4-Aminobenzoate + 6-hydroxymethyl-dihydropterin pyrophosphate -> Dihydropteroate + Diphosphate  (cytosol)
   Genes: WP_007798291.1

4. Dihydrofolate synthase, EC 6.3.2.17
   ATP + Dihydropteroate + L-Glutamate -> ADP + 7,8-Dihydrofolate + H+ + Phosphate  (cytosol)
   Genes: WP_007794810.1 or WP_007798291.1

5. Dihydrofolate reductase, EC 1.5.1.3
   7,8-Dihydrofolate + H+ + NADPH <-> NADP+ + 5,6,7,8-Tetrahydrofolate  (cytosol)

6. 1-deoxy-D-xylulose 5-phosphate synthase, EC 2.2.1.7
   Glyceraldehyde 3-phosphate + H+ + Pyruvate -> CO2 + 1-deoxy-D-xylulose 5-phosphate  (cytosol)
   Genes: WP_007793553.1

7. 1-deoxy-D-xylulose reductoisomerase, EC 1.1.1.267
   1-deoxy-D-xylulose 5-phosphate + H+ + NADPH -> 2-C-methyl-D-erythritol 4-phosphate + NADP+  (cytosol)
   Genes: WP_007800541.1

8. 2-C-methyl-D-erythritol 4-phosphate cytidylyltransferase, EC 2.7.7.60
   2-C-methyl-D-erythritol 4-phosphate + CTP + H+ -> 4-(cytidine 5'-diphospho)-2-C-methyl-D-erythritol + Diphosphate  (cytosol)

9. 4-(cytidine 5'-diphospho)-2-C-methyl-D-erythritol kinase, EC 2.7.1.148
   4-(cytidine 5'-diphospho)-2-C-methyl-D-erythritol + ATP -> 2-phospho-4-(cytidine 5'-diphospho)-2-C-methyl-D-erythritol + ADP + H+  (cytosol)
   Genes: WP_007794055.1

10. 2-C-methyl-D-erythritol 2,4-cyclodiphosphate synthase, EC 4.6.1.12
   2-phospho-4-(cytidine 5'-diphospho)-2-C-methyl-D-erythritol -> 2-C-methyl-D-erythritol 2,4-cyclodiphosphate + CMP  (cytosol)
   Genes: WP_007800984.1

11. 2C-methyl-D-erythritol 2,4 cyclodiphosphate dehydratase
   2-C-methyl-D-erythritol 2,4-cyclodiphosphate + NADH -> 1-hydroxy-2-methyl-2-(E)-butenyl 4-diphosphate + H2O + NAD+  (cytosol)
   Genes: WP_007794865.1 or ispG

12. 1-hydroxy-2-methyl-2-(E)-butenyl 4-diphosphate reductase (dmpp), EC 1.17.1.2
   H+ + 1-hydroxy-2-methyl-2-(E)-butenyl 4-diphosphate + NADH -> Dimethylallyl diphosphate + H2O + NAD+  (cytosol)
   Genes: WP_007793926.1 or WP_040544227.1

13. Dimethylallyltranstransferase, EC 2.5.1.1
   Dimethylallyl diphosphate + Isopentenyl diphosphate -> Geranyl diphosphate + Diphosphate  (cytosol)
   Genes: WP_007793550.1 or WP_040544349.1

14. Geranyltranstransferase, EC 2.5.1.10
   Geranyl diphosphate + Isopentenyl diphosphate -> Farnesyl diphosphate + Diphosphate  (cytosol)
   Genes: WP_007793550.1 or WP_040544349.1

15. Heme O synthase, EC 2.5.1.-
   Farnesyl diphosphate + H2O + Protoheme -> Heme O + Diphosphate  (cytosol)
   Genes: WP_007797408.1

16. Octaprenyl pyrophosphate synthase, EC 2.5.1.90
   Farnesyl diphosphate + 5 Isopentenyl diphosphate -> All-trans-Octaprenyl diphosphate + 5 Diphosphate  (cytosol)
   Genes: WP_040544349.1

17. 1,4-dihydroxy-2-naphthoate octaprenyltransferase
   1,4-Dihydroxy-2-naphthoate + All-trans-Octaprenyl diphosphate -> 2-Demethylmenaquinone 8 + CO2 + H+ + Diphosphate  (cytosol)

18. S-adenosylmethione:2-demethylmenaquinone methyltransferase
   2-Demethylmenaquinone 8 + S-Adenosyl-L-methionine -> S-Adenosyl-L-homocysteine + H+ + Menaquinone 8  (cytosol)
   Genes: ubiE or JF542_RS20900 or WP_007798608.1

19. Hydroxybenzoate octaprenyltransferase, EC 2.5.1.39
   4-Hydroxybenzoate + All-trans-Octaprenyl diphosphate -> 3-Octaprenyl-4-hydroxybenzoate + Diphosphate  (cytosol)
   Genes: ubiA

20. Octaprenyl-hydroxybenzoate decarboxylase, EC 4.1.1.98
   3-Octaprenyl-4-hydroxybenzoate + H+ -> 2-Octaprenylphenol + CO2  (cytosol)

21. 2-Octaprenylphenol hydroxylase
   2-Octaprenylphenol + 0.5 O2 -> 2-Octaprenyl-6-hydroxyphenol  (cytosol)
   Genes: WP_007795500.1

22. Undecaprenyl diphosphate synthase, EC 2.5.1, 2.5.1.31, 2.5.1.
   Farnesyl diphosphate + 8 Isopentenyl diphosphate -> 8 Diphosphate + Undecaprenyl diphosphate  (cytosol)
   Genes: uppS

23. Isopentenyl-diphosphate D-isomerase, EC 5.3.3.2
   Isopentenyl diphosphate <-> Dimethylallyl diphosphate  (cytosol)
   Genes: WP_007795590.1

24. 1-hydroxy-2-methyl-2-(E)-butenyl 4-diphosphate reductase (ipdp), EC 1.17.1.2
   H+ + 1-hydroxy-2-methyl-2-(E)-butenyl 4-diphosphate + NADH -> H2O + Isopentenyl diphosphate + NAD+  (cytosol)
   Genes: WP_007793926.1 or WP_040544227.1

25. Pyridoxine 5'-phosphate synthase
   1-deoxy-D-xylulose 5-phosphate + NAD+ + O-Phospho-4-hydroxy-L-threonine -> CO2 + H+ + 2 H2O + NADH + Pyridoxine 5'-phosphate + Phosphate  (cytosol)
   Genes: JF542_RS11105 and WP_040544814.1

26. Pyridoxine 5'-phosphate oxidase, EC 1.4.3.5
   O2 + Pyridoxine 5'-phosphate -> Hydrogen peroxide + Pyridoxal 5'-phosphate  (cytosol)
   Genes: pdxH

27. D-alanine transaminase
   D-Alanine + Pyridoxal 5'-phosphate -> Pyridoxamine 5'-phosphate + Pyruvate  (cytosol)
   Genes: WP_007793010.1

28. Hypothetical enyme, EC 3.1.3.74
   H2O + Pyridoxamine 5'-phosphate -> Phosphate + Pyridoxamine  (cytosol)
   Genes: WP_007801572.1

29. Pyridoxamine 5'-phosphate oxidase, EC 1.4.3.5
   H2O + O2 + Pyridoxamine 5'-phosphate -> Hydrogen peroxide + Ammonium + Pyridoxal 5'-phosphate  (cytosol)
   Genes: pdxH

30. Alanine transaminase
   L-Alanine + Pyridoxal 5'-phosphate -> Pyridoxamine 5'-phosphate + Pyruvate  (cytosol)
   Genes: WP_007793010.1

31. Pyridoxal 5-phosphate phosphatase, EC 3.1.3.74
   H2O + Pyridoxal 5'-phosphate -> Phosphate + Pyridoxal  (cytosol)
   Genes: WP_007801572.1

32. Pyridoxal kinase, EC 2.7.1.35
   ATP + Pyridoxal -> ADP + H+ + Pyridoxal 5'-phosphate  (cytosol)

33. Pyridoxine 5-phosphate phosphatase, EC 3.1.3.74
   H2O + Pyridoxine 5'-phosphate -> Phosphate + Pyridoxine  (cytosol)
   Genes: WP_007801572.1

34. Thiazole phosphate synthesis
   ATP + L-Cysteine + 1-deoxy-D-xylulose 5-phosphate + L-Tyrosine -> 4-Methyl-5-(2-phosphoethyl)-thiazole + L-Alanine + AMP + CO2 + H+ + H2O + Diphosphate + 4-Hydroxy-benzyl alcohol  (cytosol)
   Genes: WP_007799994.1

35. Thiamine-phosphate diphosphorylase, EC 2.5.1.3
   2-Methyl-4-amino-5-hydroxymethylpyrimidine diphosphate + 4-Methyl-5-(2-phosphoethyl)-thiazole + H+ -> Diphosphate + Thiamin monophosphate  (cytosol)
   Genes: WP_007799996.1

36. Thiamine-phosphate kinase, EC 2.7.4.16
   ATP + Thiamin monophosphate -> ADP + Thiamine diphosphate  (cytosol)

37. Thiazole phosphate synthesis
   ATP + Dehydroglycine + 1-deoxy-D-xylulose 5-phosphate + H+ + IscS with bound sulfur + NADPH -> 4-Methyl-5-(2-phosphoethyl)-thiazole + AMP + CO2 + 2 H2O + IscS sulfur acceptor protein + NADP+ + Diphosphate  (cytosol)

38. ISC Cysteine desulfuration
   L-Cysteine + IscS sulfur acceptor protein -> L-Alanine + IscS with bound sulfur  (cytosol)
   Genes: WP_007801206.1

39. MoaD sulfuration (nadh, assumed)
   IscS with bound sulfur + MoaD Protein with bound AMP + NADH -> AMP + IscS sulfur acceptor protein + MoaD Protein with thiocarboxylate + NAD+  (cytosol)

40. Molybdopterin synthase
   Cyclic pyranopterin monophosphate + Cu2+ + 2 MoaD Protein with thiocarboxylate -> 5 H+ + 2 MoaD Protein with carboxylate + Molybdopterin  (cytosol)
   Genes: WP_007794621.1 and WP_007794624.1

41. Molybdopterin synthase sulfurylase
   ATP + H+ + MoaD Protein with carboxylate -> MoaD Protein with bound AMP + Diphosphate  (cytosol)
   Genes: WP_007799999.1

42. Molybdopterin adenylyltransferase, EC 2.7.7.75
   ATP + H+ + Molybdopterin -> Adenylated molybdopterin + Diphosphate  (cytosol)
   Genes: WP_007795174.1

43. Bis-molybdenum cofactor synthase
   Molybdenum cofactor + Adenylated molybdopterin -> AMP + Bis-molybdenum cofactor + Cu2+  (cytosol)
   Genes: WP_007802740.1 or WP_040544863.1

44. Bis-molybdopterin guanine dinucleotide synthase (single GDP)
   Bis-molybdenum cofactor + GTP + H+ -> Bis-molybdopterin mono-guanine dinucleotide + Diphosphate  (cytosol)
   Genes: WP_007802741.1 or WP_007802742.1 or WP_007802744.1 or (WP_007802741.1 and WP_007802742.1)

45. Bis-molybdopterin guanine dinucleotide synthase
   Bis-molybdopterin mono-guanine dinucleotide + GTP + H+ -> Bis-molybdopterin guanine dinucleotide + Diphosphate  (cytosol)
   Genes: WP_007802741.1 or WP_007802742.1 or WP_007802744.1 or (WP_007802741.1 and WP_007802742.1)

46. Molybdenum cofactor synthase
   2 H+ + Molybdate + Adenylated molybdopterin -> AMP + Cu2+ + H2O + Molybdenum cofactor  (cytosol)
   Genes: WP_007802740.1 or WP_040544863.1

47. Gamma-glutamylcysteine synthetase, EC 6.3.2.2
   ATP + L-Cysteine + L-Glutamate -> ADP + Gamma-L-Glutamyl-L-cysteine + H+ + Phosphate  (cytosol)

48. Glutathione synthetase, EC 6.3.2.3
   ATP + Gamma-L-Glutamyl-L-cysteine + Glycine -> ADP + Reduced glutathione + H+ + Phosphate  (cytosol)
   Genes: WP_007792958.1

49. Formaldehyde glutathione ligase (spontaneous), EC 4.4.1.22
   Formaldehyde + Reduced glutathione <-> Hydroxymethylglutathione  (cytosol)
   Genes: none (spontaneous)

50. Formaldehyde dehydrogenase, EC 1.1.1, 1.1.1.284
   Hydroxymethylglutathione + NAD+ <-> S-Formylglutathione + H+ + NADH  (cytosol)
   Genes: WP_007801636.1

51. S-Formylglutathione hydralase, EC 3.1.2.12
   S-Formylglutathione + H2O -> Formate + Reduced glutathione + H+  (cytosol)
   Genes: fghA

52. Glutathione oxidoreductase, EC 1.8.1.7
   Oxidized glutathione + H+ + NADPH <-> 2 Reduced glutathione + NADP+  (cytosol)
   Genes: JF542_RS01940 or WP_007803574.1

53. Glutamyl-tRNA synthetase, EC 6.1.1.24
   ATP + L-Glutamate + TRNA (Glu) -> AMP + L-Glutamyl-tRNA(Glu) + Diphosphate  (cytosol)
   Genes: WP_007795949.1 or WP_007800228.1 or WP_086003316.1

54. Glutamyl-tRNA reductase, EC 1.2.1.70
   L-Glutamyl-tRNA(Glu) + H+ + NADPH -> L-Glutamate 1-semialdehyde + NADP+ + TRNA (Glu)  (cytosol)

55. Glutamate-1-semialdehyde aminotransferase, EC 5.4.3.8
   L-Glutamate 1-semialdehyde <-> 5-Amino-4-oxopentanoate  (cytosol)

56. Porphobilinogen synthase, EC 4.2.1.24
   2 5-Amino-4-oxopentanoate -> H+ + 2 H2O + Porphobilinogen  (cytosol)
   Genes: WP_007800678.1

57. Hydroxymethylbilane synthase, EC 4.3.1.8
   H2O + 4 Porphobilinogen -> Hydroxymethylbilane + 4 Ammonium  (cytosol)

58. Uroporphyrinogen-III synthase, EC 4.2.1.75
   Hydroxymethylbilane -> H2O + Uroporphyrinogen III  (cytosol)
   Genes: WP_007803018.1

59. Uroporphyrinogen methyltransferase, EC 2.1.1.107
   2 S-Adenosyl-L-methionine + Uroporphyrinogen III -> 2 S-Adenosyl-L-homocysteine + Dihydrosirohydrochlorin + H+  (cytosol)
   Genes: WP_007798105.1 or WP_007803018.1 or WP_040544299.1

60. Sirohydrochlorin dehydrogenase (NAD), EC 1.3.1.76
   Dihydrosirohydrochlorin + NAD+ -> H+ + NADH + Sirohydrochlorin  (cytosol)
   Genes: WP_007798105.1 or WP_040544299.1

61. Sirohydrochlorin ferrochelatase, EC 4.99.1.4
   Fe2+ + Sirohydrochlorin -> 3 H+ + Siroheme  (cytosol)
   Genes: WP_007798105.1 or WP_040544299.1

62. SHCHD3
   Dihydrosirohydrochlorin + NAD+ -> H+ + NADH + Sirohydrochlorin 2  (cytosol)
   Genes: WP_040544299.1

63. Uroporphyrinogen decarboxylase (uroporphyrinogen III), EC 4.1.1.37
   4 H+ + Uroporphyrinogen III -> 4 CO2 + Coproporphyrinogen III  (cytosol)
   Genes: WP_007793609.1

64. Coproporphyrinogen oxidase (O2 required), EC 1.3.3.3
   Coproporphyrinogen III + 2 H+ + O2 -> 2 CO2 + 2 H2O + Protoporphyrinogen IX  (cytosol)
   Genes: WP_007793627.1 or WP_007795639.1

65. Protoporphyrinogen oxidase (aerobic), EC 1.3.3.4
   1.5 O2 + Protoporphyrinogen IX -> 3 H2O + Protoporphyrin  (cytosol)
   Genes: JF542_RS01750 or WP_007794239.1 or WP_007800284.1

66. Ferrochelatase, EC 4.99.1.1
   Fe2+ + Protoporphyrin -> 2 H+ + Protoheme  (cytosol)
   Genes: WP_007795733.1

67. Protoporphyrinogen oxidase (anaerobic), EC 1.3.3.4
   3 Fumarate + Protoporphyrinogen IX -> Protoporphyrin + 3 Succinate  (cytosol)
   Genes: JF542_RS01750

68. Oxygen Independent coproporphyrinogen-III oxidase, EC 1.3.99.22
   2 S-Adenosyl-L-methionine + Coproporphyrinogen III -> 2 CO2 + 2 5'-Deoxyadenosine + 2 L-Methionine + Protoporphyrinogen IX  (cytosol)
   Genes: WP_007795639.1 or WP_040544315.1

69. 5'-deoxyadenosine nuclosidase
   5'-Deoxyadenosine + H2O -> 5'-deoxyribose + Adenine  (cytosol)

70. O-Phospho-4-hydroxy-L-threonine:2-oxoglutarate aminotransferase, EC 2.6.1.52
   L-Glutamate + 2-Oxo-3-hydroxy-4-phosphobutanoate <-> 2-Oxoglutarate + O-Phospho-4-hydroxy-L-threonine  (cytosol)

71. 4-Hydroxy-L-threonine synthase, EC 4.2.3.1
   H2O + O-Phospho-4-hydroxy-L-threonine -> 4-Hydroxy-L-threonine + Phosphate  (cytosol)
   Genes: thrC

72. 4-Hydroxy-L-threonine kinase, EC 2.7.1
   4-Hydroxy-L-threonine + ATP -> ADP + H+ + O-Phospho-4-hydroxy-L-threonine  (cytosol)

73. S-adenosylmethione:2-demthylmenaquinole methyltransferase (menaquinone 8), EC 2.1.1.163
   2-Demethylmenaquinol 8 + S-Adenosyl-L-methionine -> S-Adenosyl-L-homocysteine + H+ + Menaquinol 8  (cytosol)
   Genes: ubiE

74. 4-amino-2-methyl-5-phosphomethylpyrimidine synthetase
   5-amino-1-(5-phospho-D-ribosyl)imidazole + H2O -> 4-Amino-2-methyl-5-phosphomethylpyrimidine + 2 Formate + 4 H+  (cytosol)
   Genes: WP_007799989.1

75. Phosphomethylpyrimidine kinase, EC 2.7.4.7
   4-Amino-2-methyl-5-phosphomethylpyrimidine + ATP -> 2-Methyl-4-amino-5-hydroxymethylpyrimidine diphosphate + ADP  (cytosol)
   Genes: WP_007800001.1

76. 4-amino-2-methyl-5-phosphomethylpyrimidine synthetase
   5-amino-1-(5-phospho-D-ribosyl)imidazole + H2O + NAD+ -> 4-Amino-2-methyl-5-phosphomethylpyrimidine + 2 Formate + 3 H+ + NADH  (cytosol)
   Genes: WP_007799989.1

77. L-aspartate oxidase, EC 1.5.99
   L-Aspartate + Fumarate -> H+ + Iminoaspartate + Succinate  (cytosol)
   Genes: WP_007792501.1

78. Quinolinate synthase, EC 2.5.1.72
   Dihydroxyacetone phosphate + Iminoaspartate -> 2 H2O + Phosphate + Quinolinate  (cytosol)

79. Nicotinate-nucleotide diphosphorylase (carboxylating), EC 2.4.2.19
   2 H+ + 5-Phospho-alpha-D-ribose 1-diphosphate + Quinolinate -> CO2 + Nicotinate D-ribonucleotide + Diphosphate  (cytosol)
   Genes: WP_007803184.1

80. Biotin synthase, EC 2.8.1.6
   Dethiobiotin + 2 Sulfur <-> Biotin + Hydrogen sulfide  (cytosol)

81. Cyclic pyranopterin monophosphate synthase, EC 4.1.99.18
   GTP + H2O -> Cyclic pyranopterin monophosphate + Diphosphate  (cytosol)
   Genes: moaC and moaA

82. 3,4-Dihydroxy-2-butanone-4-phosphate synthase, EC 4.1.99.12
   D-Ribulose 5-phosphate -> 3,4-dihydroxy-2-butanone 4-phosphate + Formate + H+  (cytosol)
   Genes: ribA

83. Riboflavin synthase, EC 2.5.1.78
   4-(1-D-Ribitylamino)-5-aminouracil + 3,4-dihydroxy-2-butanone 4-phosphate -> 6,7-Dimethyl-8-(1-D-ribityl)lumazine + 2 H2O + Phosphate  (cytosol)
   Genes: WP_007791790.1 or (JF542_RS15095 and WP_007803684.1)

84. Riboflavin synthase, EC 2.5.1.9
   2 6,7-Dimethyl-8-(1-D-ribityl)lumazine -> 4-(1-D-Ribitylamino)-5-aminouracil + Riboflavin  (cytosol)
   Genes: WP_007791790.1 or JF542_RS15095 or (JF542_RS15095 and WP_007803684.1)

85. Riboflavin kinase, EC 2.7.1.26
   ATP + Riboflavin -> ADP + FMN + H+  (cytosol)
   Genes: JF542_RS13965 or WP_007801075.1

86. FMN adenylyltransferase, EC 2.7.7.2
   ATP + FMN + H+ -> FAD + Diphosphate  (cytosol)
   Genes: JF542_RS13965

87. FMN reductase, EC 1.5.1.42
   FMN + H+ + NADH -> Reduced FMN + NAD+  (cytosol)
   Genes: WP_007793717.1 or WP_007801237.1

88. FMN reductase, EC 1.5.1.39
   FMN + H+ + NADPH -> Reduced FMN + NADP+  (cytosol)
   Genes: WP_007793717.1

89. Erythrose 4-phosphate dehydrogenase, EC 1.2.1.72
   D-Erythrose 4-phosphate + H2O + NAD+ <-> 4-Phospho-D-erythronate + 2 H+ + NADH  (cytosol)
   Genes: WP_007799906.1 or WP_007803850.1

90. Erythronate 4-phosphate (4per) dehydrogenase, EC 1.1.1.290
   4-Phospho-D-erythronate + NAD+ <-> H+ + NADH + 2-Oxo-3-hydroxy-4-phosphobutanoate  (cytosol)
   Genes: WP_007796584.1

91. GDP diphosphokinase, EC 2.7.6.5
   ATP + GDP -> AMP + H+ + Guanosine 3',5'-bis(diphosphate)  (cytosol)
   Genes: JF542_RS11900

92. Guanosine-3',5'-bis(diphosphate) 3'-diphosphatase, EC 3.1.7.2
   H2O + Guanosine 3',5'-bis(diphosphate) -> GDP + Diphosphate  (cytosol)
   Genes: JF542_RS11900

93. Glutathione hydralase (periplasmic), EC 3.4.19, 3.4.19.13
   Reduced glutathione + H2O -> Cys-Gly + L-Glutamate  (periplasm)
   Genes: WP_007794839.1 or WP_007804108.1

94. GTP cyclohydrolase I, EC 3.5.4.16
   GTP + H2O -> 2-Amino-4-hydroxy-6-(erythro-1,2,3-trihydroxypropyl)dihydropteridine triphosphate + Formate + H+  (cytosol)
   Genes: folE2

95. Dihydroneopterin triphosphate pyrophosphatase, EC 3.6.1.67
   2-Amino-4-hydroxy-6-(erythro-1,2,3-trihydroxypropyl)dihydropteridine triphosphate + H2O -> Dihydroneopterin monophosphate + H+ + Diphosphate  (cytosol)
   Genes: WP_007794160.1 or mutT or WP_007795363.1 or WP_007795695.1 or WP_007803450.1 or WP_040544393.1

96. Dihydroneopterin monophosphate dephosphorylase, EC 3.6.1.-
   Dihydroneopterin monophosphate + H2O -> Dihydroneopterin + Phosphate  (cytosol)
   Genes: WP_007794160.1 or WP_007795363.1 or WP_007798956.1 or WP_007803450.1

97. Dihydroneopterin aldolase reversible, EC 4.1.2.25
   Dihydroneopterin <-> 6-hydroxymethyl dihydropterin + Glycolaldehyde  (cytosol)
   Genes: fsa or WP_007798293.1

98. 6-hydroxymethyl-dihydropterin pyrophosphokinase, EC 2.7.6.3
   6-hydroxymethyl dihydropterin + ATP -> 6-hydroxymethyl-dihydropterin pyrophosphate + AMP + H+  (cytosol)

99. GTP cyclohydrolase II (25drapp), EC 3.5.4.25
   GTP + 3 H2O -> 2,5-Diamino-6-(ribosylamino)-4-(3H)-pyrimidinone 5'-phosphate + Formate + 2 H+ + Diphosphate  (cytosol)
   Genes: ribA

100. Diaminohydroxyphosphoribosylaminopryrimidine deaminase (25drapp), EC 3.5.4.26
   2,5-Diamino-6-(ribosylamino)-4-(3H)-pyrimidinone 5'-phosphate + H+ + H2O -> 5-Amino-6-(5'-phosphoribosylamino)uracil + Ammonium  (cytosol)
   Genes: WP_040545064.1

101. 5-amino-6-(5-phosphoribosylamino)uracil reductase, EC 1.1.1.193
   5-Amino-6-(5'-phosphoribosylamino)uracil + H+ + NADPH -> 5-Amino-6-(5'-phosphoribitylamino)uracil + NADP+  (cytosol)
   Genes: WP_040545064.1

102. Pyrimidine phosphatase, EC 3.1.3.-
   5-Amino-6-(5'-phosphoribitylamino)uracil + H2O -> 4-(1-D-Ribitylamino)-5-aminouracil + Phosphate  (cytosol)

103. GTP diphosphokinase, EC 2.7.6.5
   ATP + GTP -> AMP + Guanosine 3'-diphosphate 5'-triphosphate + H+  (cytosol)
   Genes: JF542_RS11900

104. Guanosine 3'-diphosphate 5'-triphosphate 3'-diphosphatase, EC 3.1.7.2
   Guanosine 3'-diphosphate 5'-triphosphate + H2O -> GTP + Diphosphate  (cytosol)
   Genes: JF542_RS11900

105. Hydroxymethylpyrimidine kinase (ATP), EC 2.7.1.49
   4-Amino-5-hydroxymethyl-2-methylpyrimidine + ATP -> 4-Amino-2-methyl-5-phosphomethylpyrimidine + ADP + H+  (cytosol)
   Genes: WP_007800001.1

106. Isochorismate synthase, EC 5.4.4.2
   Chorismate <-> Isochorismate  (cytosol)

107. Lipoyl(octanoyl) transferase
   H+ + Octanoyl-ACP (n-C8:0ACP) -> Acyl carrier protein + Octanoate (protein bound)  (cytosol)
   Genes: WP_007798370.1

108. Lipoate synthase
   [4Fe-4S] iron-sulfur cluster + 2 S-Adenosyl-L-methionine + H+ + NAD+ + Octanoate (protein bound) -> [2Fe-2S] iron-sulfur cluster + 2 5'-Deoxyadenosine + 2 Fe2+ + Lipoate (protein bound) + 2 L-Methionine + NADH  (cytosol)
   Genes: WP_007799944.1

109. Biotin synthase
   [2Fe-2S] iron-sulfur cluster + S-Adenosyl-L-methionine + Dethiobiotin -> [2Fe-1S] desulfurated iron-sulfur cluster + Biotin + 5'-Deoxyadenosine + H+ + L-Methionine  (cytosol)

110. SUF [2Fe-2S] regeneration
   [2Fe-1S] desulfurated iron-sulfur cluster + ATP + H2O + SufBCD scaffold complex + SufSE with bound sulfur -> ADP + 5 H+ + Phosphate + SufBCD with bound [2Fe-2S] cluster + SufSE sulfur acceptor complex  (cytosol)
   Genes: WP_007799973.1 and WP_007801188.1 and WP_007801194.1 and sufC and sufB

111. SUF [2Fe-2S] Synthesis II
   ATP + FADH2 + 2 Fe2+ + H2O + SufBCD with bound [2Fe-2S] cluster + 2 SufSE with bound sulfur -> ADP + FAD + 7 H+ + Phosphate + SufBCD with two bound [2Fe-2S] clusters + 2 SufSE sulfur acceptor complex  (cytosol)

112. SUF [4Fe-4S] Reduction
   FADH2 + 2 H+ + SufBCD with two bound [2Fe-2S] clusters -> FAD + SufBCD with bound [4Fe-4S] cluster  (cytosol)
   Genes: WP_007801194.1 and sufC and sufB

113. SUF [4Fe-4S] Transfer
   4 H+ + SufBCD with bound [4Fe-4S] cluster -> [4Fe-4S] iron-sulfur cluster + SufBCD scaffold complex  (cytosol)
   Genes: WP_007799620.1 and WP_007801194.1 and sufC and sufB

114. SUF Cysteine desulfuration
   L-Cysteine + SufSE sulfur acceptor complex -> L-Alanine + SufSE with bound sulfur  (cytosol)
   Genes: WP_007799973.1 and WP_007801188.1

115. SUF [2Fe-2S] Transfer
   4 H+ + SufBCD with bound [2Fe-2S] cluster -> [2Fe-2S] iron-sulfur cluster + SufBCD scaffold complex  (cytosol)
   Genes: WP_007799620.1 and WP_007801194.1 and sufC and sufB

116. 3-methyl-2-oxobutanoate hydroxymethyltransferase, EC 2.1.2.11
   3-Methyl-2-oxobutanoate + H2O + 5,10-Methylenetetrahydrofolate -> 2-Dehydropantoate + 5,6,7,8-Tetrahydrofolate  (cytosol)
   Genes: WP_007793679.1

117. 2-dehydropantoate 2-reductase, EC 1.1.1.169
   2-Dehydropantoate + H+ + NADPH -> NADP+ + (R)-Pantoate  (cytosol)
   Genes: ilvC or WP_007803739.1

118. Pantothenate synthase, EC 6.3.2.1
   Beta-Alanine + ATP + (R)-Pantoate -> AMP + H+ + (R)-Pantothenate + Diphosphate  (cytosol)
   Genes: WP_007793680.1

119. Pantothenate kinase, EC 2.7.1.33
   ATP + (R)-Pantothenate -> D-4'-Phosphopantothenate + ADP + H+  (cytosol)
   Genes: JF542_RS08500

120. Phosphopantothenate-cysteine ligase, EC 6.3.2.5
   D-4'-Phosphopantothenate + CTP + L-Cysteine -> N-((R)-4-Phosphopantothenoyl)-L-cysteine + CMP + H+ + Diphosphate  (cytosol)
   Genes: WP_007792947.1

121. Phosphopantothenoylcysteine decarboxylase, EC 4.1.1.36
   N-((R)-4-Phosphopantothenoyl)-L-cysteine + H+ -> CO2 + Pantetheine 4'-phosphate  (cytosol)
   Genes: WP_007792947.1

122. Pantetheine-phosphate adenylyltransferase, EC 2.7.7.3
   ATP + H+ + Pantetheine 4'-phosphate -> Dephospho-CoA + Diphosphate  (cytosol)
   Genes: coaD

123. Dephospho-CoA kinase, EC 2.7.1.24
   ATP + Dephospho-CoA -> ADP + CoA + H+  (cytosol)
   Genes: WP_007795610.1

124. NAD diphosphatase, EC 3.6.1.9
   H2O + NAD+ -> AMP + 2 H+ + NMN  (cytosol)
   Genes: WP_007797140.1 or WP_007800221.1

125. NAD kinase, EC 2.7.1.23
   ATP + NAD+ -> ADP + H+ + NADP+  (cytosol)
   Genes: JF542_RS00230

126. NAD synthase (nh3), EC 6.3.1.5
   ATP + Deamino-NAD+ + Ammonium -> AMP + H+ + NAD+ + Diphosphate  (cytosol)
   Genes: JF542_RS10650

127. Nicotinamidase, EC 3.5.1.19
   H2O + Nicotinamide -> Nicotinate + Ammonium  (cytosol)
   Genes: WP_007796017.1 or WP_007801512.1 or WP_007803050.1

128. Nicotinic acid mononucleotide pyrophosphorylase, EC 6.3.4.21
   ATP + H2O + Nicotinate + 5-Phospho-alpha-D-ribose 1-diphosphate -> ADP + Nicotinate D-ribonucleotide + Phosphate + Diphosphate  (cytosol)
   Genes: WP_007796020.1

129. Ribosylnicotinamide kinase, EC 2.7.1.22
   ATP + N Ribosylnicotinamide C11H15N2O5 -> ADP + H+ + NMN  (cytosol)
   Genes: WP_007802880.1

130. O-succinylbenzoate-CoA synthase, EC 4.2.1.113
   2-Succinyl-6-hydroxy-2,4-cyclohexadiene-1-carboxylate -> H2O + O-Succinylbenzoate  (cytosol)

131. O-succinylbenzoate-CoA ligase, EC 6.2.1.26
   ATP + CoA + O-Succinylbenzoate -> AMP + Diphosphate + O-Succinylbenzoyl-CoA  (cytosol)
   Genes: WP_083793981.1

132. 1,4-dihydroxy-2-napthoyl-CoA synthase
   H+ + O-Succinylbenzoyl-CoA -> 1,4-dihydroxy-2-napthoyl-CoA + H2O  (cytosol)

133. 1,4-dihydroxy-2-napthoyl-CoA thioesterase
   1,4-dihydroxy-2-napthoyl-CoA + H2O -> CoA + 1,4-Dihydroxy-2-naphthoate + H+  (cytosol)
   Genes: ybgC

134. Tyrosine lyase, EC 4.1.99.19
   S-Adenosyl-L-methionine + NADPH + L-Tyrosine -> P-Cresol + 5'-Deoxyadenosine + Dehydroglycine + H+ + L-Methionine + NADP+  (cytosol)
   Genes: WP_007799994.1